L-threonine biosynthesis in Dielma fastidiosa

Class: Amino-acid biosynthesis. Proteins placed by automatic annotation (unreviewed entries).

Sub-pathway: L-threonine from L-aspartate
Step 1 of 5: aspartate kinase (EC 2.7.2.4). Genes: DES51_1026 (A0A318KVI3)
  L-aspartate + ATP = 4-phospho-L-aspartate + ADP [RHEA:23776]
Step 2 of 5: aspartate-semialdehyde dehydrogenase (EC 1.2.1.11). Genes: asd (DES51_1025, A0A318LGT5)
  L-aspartate 4-semialdehyde + phosphate + NADP(+) = 4-phospho-L-aspartate + NADPH + H(+) [RHEA:24284]
Step 3 of 5: homoserine dehydrogenase (EC 1.1.1.3). Genes: DES51_1027 (A0A318KT71)
  L-homoserine + NADP(+) = L-aspartate 4-semialdehyde + NADPH + H(+) [RHEA:15761]
Step 4 of 5: homoserine kinase (EC 2.7.1.39). Genes: thrB (DES51_1029, A0A318KSU4)
  L-homoserine + ATP = O-phospho-L-homoserine + ADP + H(+) [RHEA:13985]
